One subsystem of EMBL GEMs Methyloceanibacter marginalis R 67177, a genome-scale metabolic model of Methyloceanibacter marginalis R 67177: 24 reactions and 2 genes.
The model file names no subsystems; reactions are grouped by the subsystem or pathway that their identifiers have in BiGG, VMH, KEGG or MetaCyc, so a group may be only a fragment of its pathway.

1. 3 Hydroxyacyl ACPCoA Transacylase
   (R)-3-Hydroxydecanoyl-[acyl-carrier protein] + Coenzyme A <-> Acyl carrier protein + (R)-Hydroxydecanoyl-CoA  (cytosol)

2. 3 Hydroxyacyl ACPCoA Transacylase
   (R)-3-Hydroxydodecanoyl-[acyl-carrier protein] + Coenzyme A <-> Acyl carrier protein + (R)-3-Hydroxydodecanoyl-CoA  (cytosol)

3. 3 Hydroxyacyl ACPCoA Transacylase
   (R)-3-Hydroxytetradecanoyl-[acyl-carrier protein] + Coenzyme A <-> Acyl carrier protein + (R)-3-hydroxytetradecanoyl-coa  (cytosol)

4. 3 Hydroxyacyl ACPCoA Transacylase
   (R)-3-Hydroxyhexanoyl-[acyl-carrier protein] + Coenzyme A <-> Acyl carrier protein + (R)-Hydroxyhexanoyl-CoA  (cytosol)

5. 3 Hydroxyacyl ACPCoA Transacylase
   (R)-3-Hydroxyoctanoyl-[acyl-carrier protein] + Coenzyme A <-> Acyl carrier protein + (R)-Hydroxyoctanoyl-CoA  (cytosol)

6. PHAPC80
   (R)-Hydroxyoctanoyl-CoA + Medium-chain length Polyhydroxyalkanoate growing. -> Coenzyme A + C8:0-Medium-chain length Polyhydroxyalkanoate.  (cytosol)
   Genes: WP_083238178.1

7. DPHAPC80
   Coenzyme A + C8:0-Medium-chain length Polyhydroxyalkanoate. -> (R)-Hydroxyoctanoyl-CoA + Medium-chain length Polyhydroxyalkanoate growing.  (cytosol)

8. 3R  3 Hydroxyacyl CoANADP oxidoreductase, EC 1.1.1.36
   3-Oxooctanoyl-CoA + H+ + Nicotinamide adenine dinucleotide phosphate - reduced <-> Nicotinamide adenine dinucleotide phosphate + (R)-Hydroxyoctanoyl-CoA  (cytosol)
   Genes: WP_069624597.1

9. PHAPC100
   (R)-Hydroxydecanoyl-CoA + Medium-chain length Polyhydroxyalkanoate growing. -> Coenzyme A + C10:0-Medium-chain length Polyhydroxyalkanoate.  (cytosol)
   Genes: WP_083238178.1

10. DPHAPC100
   Coenzyme A + C10:0-Medium-chain length Polyhydroxyalkanoate. -> (R)-Hydroxydecanoyl-CoA + Medium-chain length Polyhydroxyalkanoate growing.  (cytosol)

11. 3R  3 Hydroxyacyl CoANADP oxidoreductase, EC 1.1.1.36
   3-Oxodecanoyl-CoA + H+ + Nicotinamide adenine dinucleotide phosphate - reduced <-> Nicotinamide adenine dinucleotide phosphate + (R)-Hydroxydecanoyl-CoA  (cytosol)
   Genes: WP_069624597.1

12. PHAPC120
   (R)-3-Hydroxydodecanoyl-CoA + Medium-chain length Polyhydroxyalkanoate growing. -> Coenzyme A + C12:0-Medium-chain length Polyhydroxyalkanoate.  (cytosol)
   Genes: WP_083238178.1

13. DPHAPC120
   Coenzyme A + C12:0-Medium-chain length Polyhydroxyalkanoate. -> (R)-3-Hydroxydodecanoyl-CoA + Medium-chain length Polyhydroxyalkanoate growing.  (cytosol)

14. R  Hydroxyacyl CoANADP oxidoreductase
   3-Oxododecanoyl-CoA + H+ + Nicotinamide adenine dinucleotide phosphate - reduced <-> Nicotinamide adenine dinucleotide phosphate + (R)-3-Hydroxydodecanoyl-CoA  (cytosol)
   Genes: WP_069624597.1

15. PHAPC121
   (R)-Hydroxydodecanoyl-5-en-CoA + Medium-chain length Polyhydroxyalkanoate growing. -> Coenzyme A + C12:1-Medium-chain length Polyhydroxyalkanoate.  (cytosol)
   Genes: WP_083238178.1

16. DPHAPC121
   Coenzyme A + C12:1-Medium-chain length Polyhydroxyalkanoate. -> (R)-Hydroxydodecanoyl-5-en-CoA + Medium-chain length Polyhydroxyalkanoate growing.  (cytosol)

17. PHAPC140
   (R)-3-hydroxytetradecanoyl-coa + Medium-chain length Polyhydroxyalkanoate growing. -> Coenzyme A + C14:0-Medium-chain length Polyhydroxyalkanoate.  (cytosol)
   Genes: WP_083238178.1

18. DPHAPC140
   Coenzyme A + C14:0-Medium-chain length Polyhydroxyalkanoate. -> (R)-3-hydroxytetradecanoyl-coa + Medium-chain length Polyhydroxyalkanoate growing.  (cytosol)

19. 3R  3 Hydroxyacyl CoANADP oxidoreductase, EC 1.1.1.36
   3-Oxotetradecanoyl-CoA + H+ + Nicotinamide adenine dinucleotide phosphate - reduced <-> Nicotinamide adenine dinucleotide phosphate + (R)-3-hydroxytetradecanoyl-coa  (cytosol)
   Genes: WP_069624597.1

20. PHAPC141
   (R)-3-hydroxy-cis-myristol-7-eoyl-CoA + Medium-chain length Polyhydroxyalkanoate growing. -> Coenzyme A + C14:1-Medium-chain length Polyhydroxyalkanoate.  (cytosol)
   Genes: WP_083238178.1

21. DPHAPC141
   Coenzyme A + C14:1-Medium-chain length Polyhydroxyalkanoate. -> (R)-3-hydroxy-cis-myristol-7-eoyl-CoA + Medium-chain length Polyhydroxyalkanoate growing.  (cytosol)

22. PHAPC60
   (R)-Hydroxyhexanoyl-CoA + Medium-chain length Polyhydroxyalkanoate growing. -> Coenzyme A + C6:0-Medium-chain length Polyhydroxyalkanoate  (cytosol)
   Genes: WP_083238178.1

23. DPHAPC60
   Coenzyme A + C6:0-Medium-chain length Polyhydroxyalkanoate -> (R)-Hydroxyhexanoyl-CoA + Medium-chain length Polyhydroxyalkanoate growing.  (cytosol)

24. 3R  3 Hydroxyacyl CoANADP oxidoreductase, EC 1.1.1.36
   3-Oxohexanoyl-CoA + H+ + Nicotinamide adenine dinucleotide phosphate - reduced <-> Nicotinamide adenine dinucleotide phosphate + (R)-Hydroxyhexanoyl-CoA  (cytosol)
   Genes: WP_069624597.1

Genes: WP_083238178.1, WP_069624597.1

Subsystem: PHAs Metabolism